S-adenosylmethioninamine biosynthesis in Corchorus olitorius

Class: Amine and polyamine biosynthesis. Proteins placed by automatic annotation (unreviewed entries).

Sub-pathway: S-adenosylmethioninamine from S-adenosyl-L-methionine
Step 1 of 1: adenosylmethionine decarboxylase (EC 4.1.1.50). Genes: COLO4_37043 (A0A1R3G3M1), COLO4_27733 (A0A1R3HPJ2), COLO4_13975 (A0A1R3JUA1)
  S-adenosyl-L-methionine + H(+) = S-adenosyl 3-(methylsulfanyl)propylamine + CO2 [RHEA:15981]
